Organism: Celeribacter baekdonensis B30. Proteins placed by automatic annotation (unreviewed entries).

Member: enoyl-[acyl-carrier-protein] reductase (NADH) (EC 1.3.1.9). Genes: B30_17330 (K2J137), B30_10450 (K2J8Q6)
  a 2,3-saturated acyl-[ACP] + NAD(+) = a (2E)-enoyl-[ACP] + NADH + H(+) [RHEA:10240]
Member: beta-ketoacyl-[acyl-carrier-protein] synthase III (EC 2.3.1.180). Genes: fabH (B30_09143, K2J9M5)
  malonyl-[ACP] + acetyl-CoA + H(+) = 3-oxobutanoyl-[ACP] + CO2 + CoA [RHEA:12080]
Member: 3-hydroxyacyl-[acyl-carrier-protein] dehydratase (EC 4.2.1.59). Genes: B30_10465 (K2K186)
  a (3R)-hydroxyacyl-[ACP] = a (2E)-enoyl-[ACP] + H2O [RHEA:13097]
Member: 3-oxoacyl-[acyl-carrier-protein] reductase (EC 1.1.1.100). Genes: B30_07231 (K2IRB0)
  a (3R)-hydroxyacyl-[ACP] + NADP(+) = a 3-oxoacyl-[ACP] + NADPH + H(+) [RHEA:17397]
Member: beta-ketoacyl-[acyl-carrier-protein] synthase I (EC 2.3.1.41); beta-ketoacyl-[acyl-carrier-protein] synthase II (EC 2.3.1.179). Genes: B30_07216 (K2JCJ7)
  a fatty acyl-[ACP] + malonyl-[ACP] + H(+) = a 3-oxoacyl-[ACP] + holo-[ACP] + CO2 [RHEA:22836]
  (9Z)-hexadecenoyl-[ACP] + malonyl-[ACP] + H(+) = 3-oxo-(11Z)-octadecenoyl-[ACP] + holo-[ACP] + CO2 [RHEA:55040]
Other members. Genes: B30_03592 (K2IS74), B30_10950 (K2J8W4), acpP (B30_07226, K2K5L8)

Pathway: fatty acid biosynthesis (lipid metabolism) in Celeribacter baekdonensis B30.
